Cellular processes

Organism: Ostreococcus lucimarinus
Source: Plant Reactome R-OLU-2894886; GO: cellular process (GO:0009987)

Inferred computationally, by protein orthology, from the curated rice pathway; names of forms and residue numbers follow that pathway's proteins.

Child pathways:
- Cell cycle

Members (sub-pathways included) (26): Mcm3, OSTLU_15230, OSTLU_16988, OSTLU_17803, OSTLU_26670, OSTLU_297, OSTLU_31386, OSTLU_35082, OSTLU_37286, OSTLU_37384, OSTLU_38748, OSTLU_39197, OSTLU_39655, OSTLU_41357, OSTLU_42373, OSTLU_42820, OSTLU_43894, OSTLU_43992, OSTLU_44312, OSTLU_44713, OSTLU_4487, OSTLU_48809, OSTLU_49332, OSTLU_51954, OSTLU_5465, rfc5